Organism: Actinomadura darangshiensis. Proteins placed by automatic annotation (unreviewed entries).

Sub-pathway: chorismate from D-erythrose 4-phosphate and phosphoenolpyruvate
Step 1 of 7: 3-deoxy-7-phosphoheptulonate synthase (EC 2.5.1.54). Genes: E1293_35020 (A0A4R5AFI6)
  D-erythrose 4-phosphate + phosphoenolpyruvate + H2O = 7-phospho-2-dehydro-3-deoxy-D-arabino-heptonate + phosphate [RHEA:14717]
Step 2 of 7: 3-dehydroquinate synthase (EC 4.2.3.4). Genes: aroB (E1293_42180, A0A4R4ZXJ7)
  7-phospho-2-dehydro-3-deoxy-D-arabino-heptonate = 3-dehydroquinate + phosphate [RHEA:21968]
Step 3 of 7: 3-dehydroquinate dehydratase (EC 4.2.1.10). Genes: aroQ (E1293_42185, A0A4R5A3A5), E1293_29110 (A0A4R5AS94)
  3-dehydroquinate = 3-dehydroshikimate + H2O [RHEA:21096]
Step 5 of 7: shikimate kinase (EC 2.7.1.71). Genes: aroK (E1293_42175, A0A4R4ZZ39)
  shikimate + ATP = 3-phosphoshikimate + ADP + H(+) [RHEA:13121]
Step 6 of 7: 3-phosphoshikimate 1-carboxyvinyltransferase (EC 2.5.1.19). Genes: aroA (E1293_01405, A0A4R5BYA9)
  3-phosphoshikimate + phosphoenolpyruvate = 5-O-(1-carboxyvinyl)-3-phosphoshikimate + phosphate [RHEA:21256]
Step 7 of 7: chorismate synthase (EC 4.2.3.5). Genes: aroC (E1293_42170, A0A4V2YR06)
  5-O-(1-carboxyvinyl)-3-phosphoshikimate = chorismate + phosphate [RHEA:21020]

Pathway: chorismate biosynthesis (metabolic intermediate biosynthesis) in Actinomadura darangshiensis.
